Organism: Lachnoanaerobaculum gingivalis. Proteins placed by automatic annotation (unreviewed entries).

Sub-pathway: (4-hydroxyphenyl)pyruvate from prephenate (NAD(+) route)
Step 1 of 1: prephenate dehydrogenase (EC 1.3.1.12). Genes: EHV10_10120 (A0A3P3QVF9)
  prephenate + NAD(+) = 3-(4-hydroxyphenyl)pyruvate + CO2 + NADH [RHEA:13869]

Pathway: L-tyrosine biosynthesis (amino-acid biosynthesis) in Lachnoanaerobaculum gingivalis.
